Dimethylallyl diphosphate biosynthesis in Kribbella pittospori

Class: Isoprenoid biosynthesis. Proteins placed by automatic annotation (unreviewed entries).

Sub-pathway: dimethylallyl diphosphate from (2E)-4-hydroxy-3-methylbutenyl diphosphate
Step 1 of 1: 4-hydroxy-3-methylbut-2-enyl diphosphate reductase (EC 1.17.7.4). Genes: ispH (E0H73_21655, A0A4R0KLA0), ispH (E0H73_12755, A0A4R0KY33)
  isopentenyl diphosphate + 2 oxidized [2Fe-2S]-[ferredoxin] + H2O = (2E)-4-hydroxy-3-methylbut-2-enyl diphosphate + 2 reduced [2Fe-2S]-[ferredoxin] + 2 H(+) [RHEA:24488]
  dimethylallyl diphosphate + 2 oxidized [2Fe-2S]-[ferredoxin] + H2O = (2E)-4-hydroxy-3-methylbut-2-enyl diphosphate + 2 reduced [2Fe-2S]-[ferredoxin] + 2 H(+) [RHEA:24825]

Sub-pathway: dimethylallyl diphosphate from isopentenyl diphosphate
Step 1 of 1: isopentenyl-diphosphate Delta-isomerase (EC 5.3.3.2). Genes: idi (E0H73_29355, A0A4R0KB15)
  isopentenyl diphosphate = dimethylallyl diphosphate [RHEA:23284]
